Pathway: Linoleic acid metabolism - Hipposideros armiger (great roundleaf bat)
KEGG pathway hai00591
Organism: Hipposideros armiger (great roundleaf bat) (Eukaryotes > Animals > Mammals > Chiroptera)
The steps and any description are KEGG's general ones. This genome's genes are matched to them by orthology.
Class: Metabolism > Lipid metabolism

Reactions
Phosphatidylcholine => Linoleate. Phosphatidylcholine + H2O <=> 1-Acyl-sn-glycero-3-phosphocholine + Linoleate (R07064, EC 3.1.1.4). Catalysed by secretory phospholipase A2: PLA2G12B (109371537), PLA2G12A (109379433), PLA2G3 (109383027), PLA2G1B (109386159), 109395252, PLA2G2C (109395556), PLA2G2D (109395559), PLA2G2F (109395561), PLA2G2A (109395575), PLA2G2E (109395576), PLA2G5 (109395577), 109396369; phospholipase B1, membrane-associated: PLB1 (109391027); cytosolic phospholipase A2: PLA2G4A (109379089), PLA2G4E (109383984), PLA2G4F (109384003), PLA2G4D (109384004), PLA2G4B (109384055); HRAS-like suppressor 3: 109384153, 109384320.
Linoleate => (9Z,11E)-(13S)-13-Hydroperoxyoctadeca-9,11-dienoic acid. Linoleate + Oxygen <=> (9Z,11E)-(13S)-13-Hydroperoxyoctadeca-9,11-dienoic acid (R03626, EC 1.13.11.33). Catalysed by arachidonate 15-lipoxygenase: ALOX15 (109394595).
Linoleate => 9(10)-EpOME. Linoleate + Oxygen + NADPH + H+ <=> 9(10)-EpOME + NADP+ + H2O (R07055, EC 1.14.14.1, 1.14.14.-). Catalysed by cytochrome P450 family 1 subfamily A2: CYP1A2 (109396253); cytochrome P450 family 2 subfamily C: 109379576, 109380905, 109380969, 109380970; cytochrome P450 family 2 subfamily E1: CYP2E1 (109383522); cytochrome P450 family 2 subfamily J: 109371253, 109389703, 109389708; cytochrome P450 family 3 subfamily A: 109378053.
Linoleate => 12(13)-EpOME. Linoleate + Oxygen + NADPH + H+ <=> 12(13)-EpOME + NADP+ + H2O (R07056, EC 1.14.14.1, 1.14.14.-). Catalysed by cytochrome P450 family 1 subfamily A2: CYP1A2; cytochrome P450 family 2 subfamily C: 109379576, 109380905, 109380969, 109380970; cytochrome P450 family 2 subfamily E1: CYP2E1; cytochrome P450 family 2 subfamily J: 109371253, 109389703, 109389708; cytochrome P450 family 3 subfamily A: 109378053.
